Purine salvage in Candidatus Nitrosymbiomonas proteolyticus

Genome GCA_017347465.1 (Other_Bacteria); 3 of 5 orthologous groups present.

- XapA, Purine nucleoside phosphorylase (COG0005; EC 2.4.2.1): NPRO_01690 (BBO22574.1, 243 aa), NPRO_23640 (BBO24769.1, 282 aa)
- Apt, Adenine/guanine phosphoribosyltransferases (COG0503; EC 2.4.2.7): NPRO_15170 (BBO23922.1, 173 aa)
- HptA, Hypoxanthine-guanine phosphoribosyltransferase (COG0634; EC 2.4.2.8): NPRO_18000 (BBO24205.1, 231 aa)
Not found in this genome: DeoD (COG0813), Hpt1 (COG2236)
